Pentose and glucuronate interconversion in Teichococcus coralli

Class: Carbohydrate metabolism. Proteins placed by automatic annotation (unreviewed entries).

Member: mannonate dehydratase (EC 4.2.1.8). Genes: E0493_02585 (A0A845B6Z2), uxuA (E0493_12885, A0A845BDQ2)
  D-mannonate = 2-dehydro-3-deoxy-D-gluconate + H2O [RHEA:20097]
